Organism: Pantoea latae. Proteins placed by automatic annotation (unreviewed entries).

Member: phosphatidylglycerol--prolipoprotein diacylglyceryl transferase (EC 2.5.1.145). Genes: lgt (B2J69_19035, A0A1V9DBY4)
  L-cysteinyl-[prolipoprotein] + a 1,2-diacyl-sn-glycero-3-phospho-(1'-sn-glycerol) = an S-1,2-diacyl-sn-glyceryl-L-cysteinyl-[prolipoprotein] + sn-glycerol 1-phosphate + H(+) [RHEA:56712]

Pathway: lipoprotein biosynthesis (diacylglyceryl transfer) (protein modification) in Pantoea latae.
